EMBL GEMs Salinimicrobium terrae DSM 17865: Transport, Outer Membrane
Organism: Salinimicrobium terrae DSM 17865
12 reactions and 7 genes.
The model file names no subsystems; reactions are grouped by the subsystem or pathway that their identifiers have in BiGG, VMH, KEGG or MetaCyc, so a group may be only a fragment of its pathway.

- 3-Oxoadipate [extracellular space] <=> 3-Oxoadipate [periplasm]. 3OXOADPt LPAREN ex RPAREN, no gene assigned.
- 4-Hydroxybenzaldehyde [extracellular space] <=> 4-Hydroxybenzaldehyde [periplasm]. 4-hydroxybenzaldehyde transport via diffusion (extracellular to periplasm), encoded by WP_029033117.1 or WP_029033952.1.
- Guanine [extracellular space] <=> Guanine [periplasm]. Guanine transport via diffusion (extracellular to periplasm), encoded by WP_029033117.1 or WP_029033952.1.
- 4-Hydroxyphenylacetate [extracellular space] <=> 4-Hydroxyphenylacetate [periplasm]. 4-hydroxyphenylacetate transport via diffusion (extracellular to periplasm), encoded by WP_029035259.1.
- Isobutyrate [extracellular space] <=> Isobutyrate [periplasm]. Isobutyrate transport via diffusion (extracellular to periplasm), encoded by WP_029033117.1 or WP_029033952.1.
- KDO(2)-lipid IV(A) [periplasm] => KDO(2)-lipid IV(A) [extracellular space]. KDO(2)-lipid IV A transport via vector (periplasm to extracellular), no gene assigned.
- Oxalate [extracellular space] <=> Oxalate [periplasm]. Oxalate:Formate antiporter (extracellular to periplasm), encoded by WP_029033117.1 or WP_029033952.1.
- Toluene [extracellular space] <=> Toluene [periplasm]. Toluene  outer membrane porin transport, encoded by WP_029033117.1 or WP_029033206.1 or WP_029033952.1.
- Novobiocin [extracellular space] <=> Novobiocin [periplasm]. Novobiocin transport via diffusion (extracellular to periplasm), spontaneous (no gene).
- H+ [periplasm] + Novobiocin [periplasm] => H+ [cytosol] + Novobiocin [extracellular space]. Novobiocin transport via TolC system, encoded by WP_029033075.1 and WP_029033076.1 and WP_029034570.1.
- Rifampin [extracellular space] <=> Rifampin [periplasm]. Rifampin transport via diffusion (extracellular to periplasm), spontaneous (no gene).
- H+ [periplasm] + Rifampin [periplasm] => H+ [cytosol] + Rifampin [extracellular space]. Rifampin transport via TolC system, encoded by WP_029033075.1 and WP_029033076.1 and WP_029034570.1.